Organism: Chondrus crispus
Source: MapMan bin assignment (Mercator4 X4, Ensembl Plants 39)

Catalase (2):
CHC_T00005477001, CHC_T00007915001

Superoxide dismutase activities (4):
CHC_T00003067001, CHC_T00005214001, CHC_T00008473001, CHC_T00010182001

MapMan bin: Redox homeostasis > enzymatic reactive oxygen species scavengers
Identifier: 10.2
Parent bin: Redox homeostasis
Child terms with annotated genes: Redox homeostasis > enzymatic reactive oxygen species scavengers > catalase (2); Redox homeostasis > enzymatic reactive oxygen species scavengers > superoxide dismutase activities (4)
